# Dnajb5
Organism: Mus musculus (translated from human by orthology)
Identifier: A2AG30

Regulation collected from pathway and interaction resources:
- Ar (Androgen receptor) regulates transcription of Dnajb5 [HTRIdb; PMID 20610535]
- E2f4 (Transcription factor E2F4) regulates transcription of Dnajb5 [HTRIdb; PMID 17531812]